MapMan bin: Protein modification > lipidation > glycophosphatidylinositol (GPI) anchor addition > GPI transamidase complex > component PIG-T
Species: Durio zibethinus
Database: MapMan bin assignment (PLAZA 5.0)
Identifier: 18.3.4.2.3
Parent bin: Protein modification > lipidation > glycophosphatidylinositol (GPI) anchor addition > GPI transamidase complex

Genes assigned to this bin (2):
- Duzib138G1384
- Duzib211G0096
